A KEGG organism pathway
Organism: Clostridium saccharolyticum WM1 (Prokaryotes > Bacteria > Clostridia > Lacrimispora)
The steps and any description are KEGG's general ones. This genome's genes are matched to them by orthology.

Reactions:
- Dihydropteroate => Dihydrofolate. ATP + Dihydropteroate + L-Glutamate <=> ADP + Orthophosphate + Dihydrofolate (R02237, EC 6.3.2.12, 6.3.2.17). Catalysed by dihydrofolate synthase / folylpolyglutamate synthase: Closa_1140, Closa_1556.
- Dihydrofolate <=> Tetrahydrofolate. Tetrahydrofolate + NAD+ <=> Dihydrofolate + NADH + H+ (R00936, EC 1.5.1.3). Catalysed by dihydrofolate reductase: Closa_2935.
- Dihydrofolate <=> Tetrahydrofolate. Tetrahydrofolate + NADP+ <=> Dihydrofolate + NADPH + H+ (R00939, EC 1.5.1.3). Catalysed by dihydrofolate reductase: Closa_2935.
- GTP => 2,5-Diamino-6-(5-phospho-D-ribosylamino)pyrimidin-4(3H)-one. GTP + 4 H2O <=> Formate + 2,5-Diamino-6-(5-phospho-D-ribosylamino)pyrimidin-4(3H)-one + 2 Orthophosphate (R00425, EC 3.5.4.25). Catalysed by 3,4-dihydroxy 2-butanone 4-phosphate synthase / GTP cyclohydrolase II: Closa_3183.
- GTP => (8S)-3',8-Cyclo-7,8-dihydroguanosine 5'-triphosphate. GTP + S-Adenosyl-L-methionine + Reduced acceptor <=> (8S)-3',8-Cyclo-7,8-dihydroguanosine 5'-triphosphate + 5'-Deoxyadenosine + L-Methionine + Acceptor (R09394, EC 4.1.99.22). Catalysed by GTP 3',8-cyclase: Closa_1042.
- (8S)-3',8-Cyclo-7,8-dihydroguanosine 5'-triphosphate => Precursor Z. (8S)-3',8-Cyclo-7,8-dihydroguanosine 5'-triphosphate + H2O <=> Precursor Z + Diphosphate (R11372, EC 4.6.1.17). Catalysed by cyclic pyranopterin monophosphate synthase: Closa_1041.
- Molybdopterin => Adenylated molybdopterin. ATP + Molybdopterin <=> Diphosphate + Adenylated molybdopterin (R09726, EC 2.7.7.75). Catalysed by molybdopterin adenylyltransferase: Closa_1044.
- Dihydrofolate <=> Folate. Dihydrofolate + NAD+ <=> Folate + NADH + H+ (R02235, EC 1.5.1.3). Catalysed by dihydrofolate reductase: Closa_2935.
- Folate => Tetrahydrofolate. Tetrahydrofolate + 2 NAD+ <=> Folate + 2 NADH + 2 H+ (R00937, EC 1.5.1.3). Catalysed by dihydrofolate reductase: Closa_2935.
- Tetrahydrofolate <=> THF-L-glutamate. ATP + Tetrahydrofolate + L-Glutamate <=> ADP + Orthophosphate + THF-L-glutamate (R00942, EC 6.3.2.17). Catalysed by dihydrofolate synthase / folylpolyglutamate synthase: Closa_1140, Closa_1556.
- Folate => Tetrahydrofolate. Tetrahydrofolate + 2 NADP+ <=> Folate + 2 NADPH + 2 H+ (R00940, EC 1.5.1.3). Catalysed by dihydrofolate reductase: Closa_2935.
- Dihydrofolate <=> Folate. Dihydrofolate + NADP+ <=> Folate + NADPH + H+ (R02236, EC 1.5.1.3). Catalysed by dihydrofolate reductase: Closa_2935.
- 7,8-Dihydrobiopterin => Tetrahydrobiopterin. Tetrahydrobiopterin + NADP+ <=> 7,8-Dihydrobiopterin + NADPH + H+ (R11765, EC 1.5.1.3). Catalysed by dihydrofolate reductase: Closa_2935.
- Molybdoenzyme molybdenum cofactor => Cytidylyl molybdenum cofactor. Molybdoenzyme molybdenum cofactor + CTP <=> Cytidylyl molybdenum cofactor + Diphosphate (R11582, EC 2.7.7.76). Catalysed by molybdenum cofactor cytidylyltransferase: Closa_1046, Closa_2307.
- THF-polyglutamate <=> THF-polyglutamate. ATP + THF-polyglutamate(n) + L-Glutamate <=> ADP + Orthophosphate + THF-polyglutamate(n+1) (R04241, EC 6.3.2.17). Catalysed by dihydrofolate synthase / folylpolyglutamate synthase: Closa_1140, Closa_1556.

This pathway is Folate biosynthesis - Clostridium saccharolyticum WM1.
KEGG pathway csh00790
Class: Metabolism > Metabolism of cofactors and vitamins
